Starch and sucrose metabolism in unclassified Bacteroides (metagenomic species pangenome msp_0219)
Subsystem of Gut microbiome atlas model msp_0219, a genome-scale metabolic model of unclassified Bacteroides (metagenomic species pangenome msp_0219). It holds 20 reactions.
The model file names no subsystems; reactions are grouped by the subsystem or pathway that their identifiers have in BiGG, VMH, KEGG or MetaCyc, so a group may be only a fragment of its pathway.

- H2O + CELB -> 2 beta-D-Glucose in the cytosol. beta-D-Glucoside glucohydrolase (EC 3.2.1.21), no gene assigned.
- H2O + CELB -> 2 D-Glucose in the cytosol. 1,4-beta-D-Glucan glucohydrolase (EC 3.2.1.74, 3.2.1.21), no gene assigned.
- Phosphate + H+ + Maltose <-> D-Glucose + beta-D-Glucose 1-phosphate in the cytosol. Maltose:orthophosphate 1-beta-D-glucosyltransferase (EC 2.4.1.8), no gene assigned.
- Phosphate + H+ + TRHL <-> D-Glucose + beta-D-Glucose 1-phosphate in the cytosol. alpha,alpha-Trehalose:orthophosphate beta-D-glucosyltransferase (EC 2.4.1.64), no gene assigned.
- Maltose + Amylotriose <-> D-Glucose + Maltotetraose in the cytosol. Amylomaltase (maltotriose) (EC 2.4.1.25), no gene assigned.
- Maltose + Maltotetraose <-> D-Glucose + Maltopentaose in the cytosol. Amylomaltase (maltotetraose) (EC 2.4.1.25), no gene assigned.
- Maltose + Maltopentaose <-> D-Glucose + Maltohexaose in the cytosol. Amylomaltase (maltopentaose) (EC 2.4.1.25), no gene assigned.
- beta-D-Glucose 1-phosphate <-> beta-D-Glucose 6-phosphate in the cytosol. beta-D-Glucose 1-phosphate 1,6-phosphomutase (EC 5.4.2.6), no gene assigned.
- H2O + Trehalose 6-phosphate -> D-Glucose + D-glucose-6-phosphate in the cytosol. alpha,alpha-Trehalose-6-phosphate phosphoglucohydrolase (EC 3.2.1.122, 3.2.1.93), no gene assigned.
- H+ + UDPglucuronate <-> CO2 + UDP-xylose in the cytosol. UDP-D-glucuronate carboxy-lyase (EC 4.1.1.35), no gene assigned.
- H2O + 6-Phosphosucrose -> D-glucose-6-phosphate + D-Fructose in the cytosol. Sucrose 6-phosphate fructohydrolase (EC 3.2.1.26), no gene assigned.
- H2O + Starch -> D-Glucose + Amylose in the cytosol. Dextrin 6-alpha-D-glucanohydrolase (EC 3.2.1.33), no gene assigned.
- Phosphate + H+ + Starch <-> Glucose-1-phosphate + Amylose in the cytosol. 1,4-alpha-D-Glucan:orthophosphate alpha-D-glucosyltransferase (EC 2.4.1.1), no gene assigned.
- ATP + Glucose-1-phosphate <-> PPi + ADPglucose in the cytosol. ATP:alpha-D-glucose-1-phosphate adenyltransferase (EC 2.7.7.27), no gene assigned.
- CTP + Glucose-1-phosphate <-> PPi + CDP-glucose in the cytosol. CTP:D-glucose-1-phosphate cytidylyltransferase (EC 2.7.7.33), no gene assigned.
- H2O + Cyclomaltodextrin -> Maltodextrin in the cytosol. Cyclomaltodextrin dextrin-hydrolase (decyclizing) (EC 3.2.1.54), no gene assigned.
- H2O + D-Glucoside -> D-Glucose + ROH in the cytosol. D-Glucoside glucohydrolase (EC 3.2.1.21), no gene assigned.
- Starch -> 4 D-Glucose + Maltose in the cytosol. 1,4-alpha-D-Glucan maltohydrolase (EC 3.2.1.2), no gene assigned.
- H2O + Maltose -> 2 D-Glucose in the cytosol. alpha-D-Glucoside glucohydrolase (EC 3.2.1.20), no gene assigned.
- Maltose <-> TRHL in the cytosol. Maltose alpha-D-glucosylmutase (EC 5.4.99.16), no gene assigned.